Organism: Mangrovactinospora gilvigrisea. Proteins placed by automatic annotation (unreviewed entries).

Sub-pathway: AMP from ADP
Step 1 of 1: adenylate kinase (EC 2.7.4.3). Genes: adk (BIV57_01675, A0A1J7BKL8)
  AMP + ATP = 2 ADP [RHEA:12973]

Sub-pathway: AMP from adenine
Step 1 of 1: adenine phosphoribosyltransferase (EC 2.4.2.7). Genes: apt (BIV57_02445, A0A1J7BK96)
  AMP + diphosphate = 5-phospho-alpha-D-ribose 1-diphosphate + adenine [RHEA:16609]

Pathway: AMP biosynthesis via salvage pathway (purine metabolism) in Mangrovactinospora gilvigrisea.
